EMBL GEMs Mycoplasma auris 15026: Cysteine Metabolism
Organism: Mycoplasma auris 15026
4 reactions and 2 genes.
The model file names no subsystems; reactions are grouped by the subsystem or pathway that their identifiers have in BiGG, VMH, KEGG or MetaCyc, so a group may be only a fragment of its pathway.

1. Alanyl aminopeptidase (cys-gly), EC 3.4.13.18
   Cys-Gly + H2O => L-Cysteine + Glycine  (cytosol)
   Genes: WP_004423542.1

2. 3',5'-bisphosphate nucleotidase, EC 3.1.3.7
   H2O + Adenosine 3',5'-bisphosphate => AMP + Phosphate  (cytosol)

3. Sulfate adenyltransferase, EC 2.7.7.4
   ATP + GTP + H2O + Sulfate => Adenosine 5'-phosphosulfate + GDP + Phosphate + Diphosphate  (cytosol)
   Genes: WP_004424965.1

4. Adenylyl-sulfate kinase, EC 2.7.1.25
   Adenosine 5'-phosphosulfate + ATP => ADP + H+ + 3'-Phosphoadenylyl sulfate  (cytosol)